UDP-alpha-D-xylose biosynthesis in Paenibacillus piri

Class: Nucleotide-sugar biosynthesis. Proteins placed by automatic annotation (unreviewed entries).

Other members. Genes: E1757_01350 (A0A4R5KYJ4)
